Two-component system - Sinorhizobium garamanticum
KEGG pathway egi02020
Organism: Sinorhizobium garamanticum (Prokaryotes > Bacteria > Alphaproteobacteria > Sinorhizobium)
Genes are placed on KEGG's reference pathway by orthology. The organism may not use every step.
Class: Environmental Information Processing > Signal transduction

Two-component signal transduction systems enable bacteria to sense, respond, and adapt to changes in their environment or in their intracellular state. Each two-component system consists of a sensor protein-histidine kinase (HK) and a response regulator (RR). In the prototypical two-component pathway, the sensor HK phosphorylates its own conserved His residue in response to a signal(s) in the environment. Subsequently, the phosphoryl group of HK is transferred onto a specific Asp residue on the RR. The activated RR can then effect changes in cellular physiology, often by regulating gene expression. Two-component pathways thus often enable cells to sense and respond to stimuli by inducing changes in transcription.

## Interactions and regulation (reference wiring, genes placed by orthology)
Key: -> activation, -| inhibition, => induced expression, =| repressed expression, --- binding, -+- dissociation, ..> indirect effect, -/- lost interaction, ... state change.
Orthophosphate is linked to phoR (relation type not given)
phoR -> phoB/PZN02_005889 [phoB] (phosphorylation)
Potassium cation is linked to PZN02_002362 [envZ] (relation type not given)
PZN02_002362 [envZ] -> PZN02_002363 [ompR] (phosphorylation)
Potassium cation -> PZN02_000721 [kdpD]
PZN02_000721 [kdpD] -> PZN02_000720 [kdpE] (phosphorylation)
PZN02_000720 [kdpE] => kdpA; kdpB; kdpC
PZN02_005779 [tctE] -> PZN02_005778 [tctD] (phosphorylation)
PZN02_005778 [tctD] => PZN02_000460 [tctA]/PZN02_005260 [tctA]/PZN02_005774 [tctA]; PZN02_000459 [tctB] group (PZN02_000459 [tctB], PZN02_004642 [tctB], PZN02_005261 [tctB], PZN02_005775 [tctB]); PZN02_005262 [tctC]/PZN02_005776 [tctC]
PZN02_001206 [chvG] -> chvI (phosphorylation)

## Genes
phoR (PZN02_000711): phosphate regulon sensor histidine kinase PhoR [K07636; EC 2.7.13.3]
phoB (PZN02_000705): phosphate regulon transcriptional regulator PhoB [K07657]
PZN02_005889: response regulator transcription factor [K07657]
PZN02_001448: alkaline phosphatase [K01113; EC 3.1.3.1]
[EC:3.1.3.1]
PZN02_000710: substrate-binding domain-containing protein [K02040]
PZN02_002362: ATP-binding protein [K07638; EC 2.7.13.3]
PZN02_002363: response regulator transcription factor [K07659]
PZN02_000100: Do family serine endopeptidase [K04771; EC 3.4.21.107]
PZN02_002573: Do family serine endopeptidase [K04771; EC 3.4.21.107]
PZN02_000565: flagellin [K02406]
PZN02_000566: flagellin [K02406]
PZN02_000567: flagellin [K02406]
motA (PZN02_000583): flagellar motor stator protein MotA [K02556]
PZN02_000721: sensor histidine kinase KdpD [K07646; EC 2.7.13.3]
PZN02_000720: response regulator transcription factor [K07667]
kdpA (PZN02_000725): potassium-transporting ATPase subunit KdpA [K01546]
kdpB (PZN02_000723): potassium-transporting ATPase subunit KdpB [K01547; EC 7.2.2.6]
kdpC (PZN02_000722): potassium-transporting ATPase subunit KdpC [K01548]
PZN02_005779: sensor histidine kinase [K07649; EC 2.7.13.3]
PZN02_005778: response regulator transcription factor [K07774]
PZN02_000460: tripartite tricarboxylate transporter permease [K07793]
PZN02_005260: tripartite tricarboxylate transporter permease [K07793]
PZN02_005774: tripartite tricarboxylate transporter permease [K07793]
PZN02_000459: tripartite tricarboxylate transporter TctB family protein [K07794]
PZN02_004642: tripartite tricarboxylate transporter TctB family protein [K07794]
PZN02_005261: tripartite tricarboxylate transporter TctB family protein [K07794]
PZN02_005775: tripartite tricarboxylate transporter TctB family protein [K07794]
PZN02_005262: tripartite tricarboxylate transporter substrate-binding protein [K07795]
PZN02_005776: tripartite tricarboxylate transporter substrate binding protein [K07795]
PZN02_003886: COX15/CtaA family protein [K02259; EC 1.17.99.9]
dnaA (PZN02_000849): chromosomal replication initiator protein DnaA [K02313]
mprF (PZN02_003946): bifunctional lysylphosphatidylglycerol flippase/synthetase MprF [K14205; EC 2.3.2.3]
PZN02_001206: sensor histidine kinase [K14980; EC 2.7.13.3]
chvI (PZN02_001205): two-component system response regulator ChvI [K14981]
PZN02_001397: CoA ester lyase [K01644; EC 4.1.3.34]
PZN02_004430: response regulator transcription factor [K07684]
PZN02_001310: autoinducer binding domain-containing protein [K07782]
PZN02_002900: beta-lactamase [K01467; EC 3.5.2.6]

## Compounds on the reference map, across all species
Oxygen; Orthophosphate; L-Glutamate; D-Glucose; Manganese; Oxaloacetate; Zinc cation; Succinate; L-Aspartate; L-Glutamine; Copper; Nitrite; D-Glucose 6-phosphate; Fumarate; (S)-Malate; Citrate; Acetoacetate; CO; Potassium cation; Nitrate; Hydrogen; Nickel; Magnesium cation; Ubiquinone; Nitric oxide; L-Noradrenaline; Nitrogen; L-Adrenaline; Menaquinone; L-Fucose; Trimethylamine N-oxide; Bacitracin; Tetrathionate; (3R)-3-Hydroxydodecanoyl-[acyl-carrier protein]; 2-Demethylmenaquinone; Fe-enterobactin; Vancomycin; Lead; Polymyxin B; N-(3-(S)-Hydroxybutyryl)homoserine lactone; 3-Hydroxy-palmitic acid methyl ester; Ramoplanin A2; Colistin sulfate; Fe3+; AI-2; 3',5'-Cyclic diGMP; CAI-1; 12-Methyltetradecanoic acid; cis-11-Methyl-2-dodecenoic acid; AIP-1; CSP; AIP-2; AIP-3; AIP-4; AgrD1 peptide

## Related pathways
Oxidative phosphorylation; Peptidoglycan biosynthesis; Nitrogen metabolism; Bacterial chemotaxis; Flagellar assembly; Bacterial secretion system
